Organism: Mesorhizobium temperatum. Proteins placed by automatic annotation (unreviewed entries).

Sub-pathway: L-threonine from L-aspartate
Step 1 of 5: aspartate kinase (EC 2.7.2.4). Genes: CIT26_15325 (A0A271LNJ4)
  L-aspartate + ATP = 4-phospho-L-aspartate + ADP [RHEA:23776]
Step 2 of 5: aspartate-semialdehyde dehydrogenase (EC 1.2.1.11). Genes: asd (CIT26_28530, A0A271LFR8)
  L-aspartate 4-semialdehyde + phosphate + NADP(+) = 4-phospho-L-aspartate + NADPH + H(+) [RHEA:24284]
Step 4 of 5: homoserine kinase (EC 2.7.1.39). Genes: thrB (CIT26_09785, A0A271LSG7)
  L-homoserine + ATP = O-phospho-L-homoserine + ADP + H(+) [RHEA:13985]
Step 5 of 5: threonine synthase (EC 4.2.3.1). Genes: CIT26_09700 (A0A271LRP2)
  O-phospho-L-homoserine + H2O = L-threonine + phosphate [RHEA:10840]

Not placed at a step:
Other members. Genes: CIT26_10795 (A0A271LRT8)

Pathway: L-threonine biosynthesis (amino-acid biosynthesis) in Mesorhizobium temperatum.
